One subsystem of Gut microbiome atlas model msp_0471, a genome-scale metabolic model of unclassified Clostridiales 6 (metagenomic species pangenome msp_0471): 16 reactions.
The model file names no subsystems; reactions are grouped by the subsystem or pathway that their identifiers have in BiGG, VMH, KEGG or MetaCyc, so a group may be only a fragment of its pathway.

1. Hexosaminidase, EC 3.2.1.52
   H2O + Chitobiose => 2 N-Acetyl-D-glucosamine  (cytosol)

2. ATP:N-acetyl-D-glucosamine 6-phosphotransferase, EC 2.7.1.59
   ATP + N-Acetyl-D-glucosamine => ADP + N-Acetyl-D-glucosamine 6-phosphate  (cytosol)

3. N-Acetyl-D-glucosamine-6-phosphate amidohydrolase, EC 3.5.1.25
   H2O + N-Acetyl-D-glucosamine 6-phosphate => Acetate + D-Glucosamine phosphate  (cytosol)

4. D-Glucosamine-6-phosphate ketol-isomerase(deaminating), EC 3.5.99.6
   H2O + D-Glucosamine phosphate <=> NH3 + D-fructose-6-phosphate  (cytosol)

5. D-Glucosamine 1-phosphate 1,6-phosphomutase, EC 5.4.2.10, 5.4.2.2
   D-Glucosamine1-phosphate <=> D-Glucosamine phosphate  (cytosol)

6. N-Acyl-D-glucosamine 2-epimerase, EC 5.1.3.8
   N-Acetyl-D-glucosamine <=> N-Acetyl-D-mannosamine  (cytosol)

7. N-Acetylneuraminate pyruvate-lyase, EC 4.1.3.3
   Neu5Ac <=> Pyruvate + N-Acetyl-D-mannosamine  (cytosol)

8. ATP:D-glucosamine phosphotransferase, EC 2.7.1.1, 2.7.1.8
   ATP + GLUM => ADP + D-Glucosamine phosphate  (cytosol)

9. Acetyl-CoA:D-glucosamine-1-phosphate N-acetyltransferase, EC 2.3.1.157, 2.3.1.4
   Acetyl-CoA + D-Glucosamine1-phosphate => CoA + H+ + N-Acetyl-D-glucosamine1-phosphate  (cytosol)

10. UTP:N-acetyl-alpha-D-glucosamine-1-phosphate uridylyltransferase, EC 2.7.7.23
   UTP + N-Acetyl-D-glucosamine1-phosphate <=> PPi + UDP-N-acetylglucosamine  (cytosol)

11. UDP-N-acetyl-D-glucosamine 2-epimerase, EC 5.1.3.14
   UDP-N-acetylglucosamine <=> UDP-N-acetyl-D-mannosamine  (cytosol)

12. rxn01953, EC 3.1.4.-, 5.1.3.14
   H2O + UDP-N-acetyl-D-mannosamine => UDP + N-Acetyl-D-mannosamine  (cytosol)

13. Phosphoenolpyruvate:UDP-N-acetyl-D-glucosamine, EC 2.5.1.7
   UDP-N-acetylglucosamine + Phosphoenolpyruvate <=> Phosphate + H+ + UDP-N-acetylglucosamine enolpyruvate  (cytosol)

14. UDP-N-acetylmuramate:NADP+ oxidoreductase, EC 1.1.1.158
   NADH + H+ + UDP-N-acetylglucosamine enolpyruvate => NAD + UDP-MurNAc  (cytosol)

15. UDP-N-acetylmuramate:NADP+ oxidoreductase, EC 1.1.1.158
   NADPH + H+ + UDP-N-acetylglucosamine enolpyruvate => NADP + UDP-MurNAc  (cytosol)

16. N-acetylmuramate 6-phosphate hydrolase, EC 4.2.1.126
   H2O + MurNAc 6-phosphate => D-Lactate + N-Acetyl-D-glucosamine 6-phosphate  (cytosol)

Subsystem: Amino sugar and nucleotide sugar metabolism